A KEGG organism pathway
Organism: Natrarchaeobaculum sulfurireducens AArc-Mg (Prokaryotes > Archaea > Methanobacteriota > Natrarchaeobaculum)
Projected from a reference pathway through KEGG orthologs, so not all of it need apply to this organism.

Reaction sequence 1 (genes listed for only part of it):
(1) Chorismate <=> Isochorismate (R01717, EC 5.4.4.2). Catalysed by menaquinone-specific isochorismate synthase: AArcMg_1876.
(2) Isochorismate => 2-Succinyl-5-enolpyruvyl-6-hydroxy-3-cyclohexene-1-carboxylate. Isochorismate + 2-Oxoglutarate <=> 2-Succinyl-5-enolpyruvyl-6-hydroxy-3-cyclohexene-1-carboxylate + CO2 (R08165, EC 2.2.1.9). Catalysed by 2-succinyl-5-enolpyruvyl-6-hydroxy-3-cyclohexene-1-carboxylate synthase: AArcMg_1875.
(3) 2-Succinyl-5-enolpyruvyl-6-hydroxy-3-cyclohexene-1-carboxylate => (1R,6R)-6-Hydroxy-2-succinylcyclohexa-2,4-diene-1-carboxylate. Reaction R08166. No gene is listed for this step.
(4) (1R,6R)-6-Hydroxy-2-succinylcyclohexa-2,4-diene-1-carboxylate => 2-Succinylbenzoate. Reaction R04031. No gene is listed for this step.
(5) 2-Succinylbenzoate => 2-Succinylbenzoyl-CoA. ATP + 2-Succinylbenzoate + CoA <=> AMP + Diphosphate + 2-Succinylbenzoyl-CoA (R04030, EC 6.2.1.26). Catalysed by o-succinylbenzoate---CoA ligase: AArcMg_1869.
(6) 2-Succinylbenzoyl-CoA <=> 1,4-Dihydroxy-2-naphthoyl-CoA. 2-Succinylbenzoyl-CoA <=> 1,4-Dihydroxy-2-naphthoyl-CoA + H2O (R07263, EC 4.1.3.36). Catalysed by naphthoate synthase: AArcMg_1872.
(7) 1,4-Dihydroxy-2-naphthoyl-CoA => 1,4-Dihydroxy-2-naphthoate. Reaction R07262. No gene is listed for this step.
(8) 1,4-Dihydroxy-2-naphthoate + all-trans-Polyprenyl diphosphate => Demethylmenaquinol. all-trans-Polyprenyl diphosphate + 1,4-Dihydroxy-2-naphthoate <=> Demethylmenaquinol + Diphosphate + CO2 (R10757, EC 2.5.1.74). Catalysed by 1,4-dihydroxy-2-naphthoate polyprenyltransferase: AArcMg_1871, AArcMg_2057.
(9) Demethylmenaquinol => Menaquinol. Reaction R09736. No gene is listed for this step.

This pathway is Ubiquinone and other terpenoid-quinone biosynthesis - Natrarchaeobaculum sulfurireducens AArc-Mg.
KEGG pathway nag00130
Class: Metabolism > Metabolism of cofactors and vitamins
